Organism: Halomonas organivorans. Proteins placed by automatic annotation (unreviewed entries).

Sub-pathway: xanthine from guanine
Step 1 of 1: guanine deaminase (EC 3.5.4.3). Genes: FHR96_001558 (A0A7W5BXW8)
  guanine + H2O + H(+) = xanthine + NH4(+) [RHEA:14665]

Pathway: guanine degradation (purine metabolism) in Halomonas organivorans.
